One subsystem of EMBL GEMs Gordonia kroppenstedtii DSM 45133 NP8 5, a genome-scale metabolic model of Gordonia kroppenstedtii DSM 45133 NP8 5: 8 reactions and 8 genes.
The model file names no subsystems; reactions are grouped by the subsystem or pathway that their identifiers have in BiGG, VMH, KEGG or MetaCyc, so a group may be only a fragment of its pathway.

reaction | equation | compartment | EC | gene rule | PMID
D-serine dehydrogenase | NADP+ + D-Serine ⇌ 2-Aminomalonate semialdehyde + H+ + NADPH | cytosol | - | WP_018177144.1 or WP_026303360.1 | -
L-serine dehydrogenase | NADP+ + L-Serine ⇌ 2-Aminomalonate semialdehyde + H+ + NADPH | cytosol | 1.1.1.276 | WP_018177144.1 or WP_026303360.1 | -
Phosphoglycerate dehydrogenase | 3-Phospho-D-glycerate + NAD+ → 3-Phosphohydroxypyruvate + H+ + NADH | cytosol | 1.1.1.95 | WP_081622493.1 | -
Phosphoserine transaminase | 3-Phosphohydroxypyruvate + L-Glutamate → 2-Oxoglutarate + O-Phospho-L-serine | cytosol | 2.6.1.52 | WP_018178090.1 | -
Phosphoserine phosphatase (L-serine) | H2O + O-Phospho-L-serine → Phosphate + L-Serine | cytosol | 3.1.3.3 | WP_018179020.1 or WP_081622382.1 | -
Glycine hydroxymethyltransferase, reversible | L-Serine + 5,6,7,8-Tetrahydrofolate ⇌ Glycine + H2O + 5,10-Methylenetetrahydrofolate | cytosol | 2.1.2.1 | WP_018179153.1 | -
L-serine deaminase | L-Serine → Ammonium + Pyruvate | cytosol | 4.3.1.19 | WP_026303154.1 | -
D-serine deaminase | D-Serine → Ammonium + Pyruvate | cytosol | 4.3.1.18 | - | -

Genes: WP_018177144.1, WP_026303360.1, WP_018179153.1, WP_081622493.1, WP_018178090.1, WP_018179020.1, WP_081622382.1, WP_026303154.1

Subsystem: Glycine and Serine Metabolism